Protein biosynthesis > organelle machinery > mitochondrial ribosome > large ribosomal subunit proteome > component mtRPL23
Digitaria exilis, MapMan bin assignment (PLAZA 5.0)

Identifier: 17.7.1.1.22
Parent bin: Protein biosynthesis > organelle machinery > mitochondrial ribosome > large ribosomal subunit proteome

Genes assigned to this bin (2):
- Dexi9B01G0032580
- Dexi9A01G0033770
